Gut microbiome atlas model msp_1830, a genome-scale metabolic model of unclassified Muribaculaceae (metagenomic species pangenome msp_1830): subsystems with one or two reactions
The model file names no subsystems; reactions are grouped by the subsystem or pathway that their identifiers have in BiGG, VMH, KEGG or MetaCyc, so a group may be only a fragment of its pathway.

- H2O + PPi => 2 Phosphate + 2 H+ in the cytosol. Pyrophosphate phosphohydrolase (EC 3.6.1.1), no gene assigned.
Subsystem: (aminomethyl)phosphonate degradation

- NAD + CoA + Pyruvate => NADH + CO2 + Acetyl-CoA in the cytosol. pyruvate:NAD+ 2-oxidoreductase (CoA-acetylating) (EC 1.2.4.1, 1.8.1.4, 2.3.1.12, 1.2.1.51), no gene assigned.
Subsystem: pyruvate fermentation to acetate and lactate I

- Phosphate + Acetyl-CoA + H+ <=> CoA + Acetylphosphate in the cytosol. Acetyl-CoA:orthophosphate acetyltransferase (EC 2.3.1.8), no gene assigned.
- ADP + Acetylphosphate => ATP + Acetate + H+ in the cytosol. ATP:acetate phosphotransferase (EC 2.7.2.1, 2.7.2.15), no gene assigned.
Subsystem: Taurine and hypotaurine metabolism

- 2 O2- => O2 + H2O2 in the cytosol. Superoxide:superoxide oxidoreductase (EC 1.15.1.1), no gene assigned.
Subsystem: superoxide radicals degradation

- H2O + Glucose-1-phosphate => Phosphate + D-Glucose + H+ in the cytosol. D-Glucose-1-phosphate phosphohydrolase (EC 3.1.3.10), no gene assigned.
Subsystem: glucose and glucose-1-phosphate degradation

- L-Alanine <=> D-Alanine in the cytosol. L-Alanine racemase (EC 5.1.1.1), no gene assigned.
- ATP + 2 D-Alanine => ADP + Phosphate + H+ + Ala-Ala in the cytosol. D-AlanineD-Alanine ligase (ADP-forming) (EC 6.3.2.4), no gene assigned.
Subsystem: D-Alanine metabolism

- H2O + GTP => Formate + H+ + 7,8-Dihydroneopterin 3'-triphosphate in the cytosol. GTP 7,8-8,9-dihydrolase (EC 3.5.4.16), no gene assigned.
Subsystem: superpathway of chorismate metabolism

- MTTL + O-Acetyl-L-homoserine => Acetate + L-Methionine + H+ in the cytosol. O-Acetyl-L-homoserine acetate-lyase (adding methanethiol) (EC 2.5.1.49, 4.2.99.10), no gene assigned.
Subsystem: S-methyl-5-thio-alpha-D-ribose 1-phosphate degradation II

- NADP + D-glucose-6-phosphate <=> NADPH + H+ + 6-phospho-D-glucono-1-5-lactone in the cytosol. D-Glucose-6-phosphate:NADP+ 1-oxoreductase (EC 1.1.1.49), no gene assigned.
Subsystem: pentose phosphate pathway (oxidative branch) I

- ATP + CoA + H+ + Propionate => PPi + AMP + Propionyl-CoA in the cytosol. Propanoate:CoA ligase (AMP-forming) (EC 6.2.1.17, 6.2.1.1), no gene assigned.
Subsystem: beta-alanine biosynthesis II

- H2O + Choline sulfate => Sulfate + H+ + Choline in the cytosol. Choline sulfate sulfohydrolase (EC 3.1.6.6), no gene assigned.
Subsystem: choline-O-sulfate degradation

- D-fructose-6-phosphate + Glyceraldehyde3-phosphate <=> D-Xylulose5-phosphate + D-Erythrose4-phosphate in the cytosol. D-Fructose 6-phosphate:D-glyceraldehyde-3-phosphate glycolaldehyde (EC 2.2.1.1), no gene assigned.
- Sedoheptulose 1,7-bisphosphate <=> Glycerone-phosphate + D-Erythrose4-phosphate in the cytosol. Sedoheptulose 1,7-bisphosphate D-glyceraldehyde-3-phosphate-lyase (EC 4.1.2.13), no gene assigned.
Subsystem: Carbon fixation in photosynthetic organisms

- H2O + 3-Fumarylpyruvate => Pyruvate + H+ + Fumarate in the cytosol. 3-Fumarylpyruvate acylhydrolase (EC 3.7.1.5), no gene assigned.
Subsystem: Tyrosine metabolism

- HMG-CoA <=> Acetyl-CoA + Acetoacetate in the cytosol. (S)-3-Hydroxy-3-methylglutaryl-CoA acetoacetate-lyase (EC 4.1.3.4), no gene assigned.
Subsystem: Synthesis and degradation of ketone bodies

- D-Arabinose5-phosphate <=> D-Ribulose5-phosphate in the cytosol. D-Arabinose-5-phosphate ketol-isomerase (EC 5.3.1.13), no gene assigned.
Subsystem: superpathway of (Kdo)2-lipid A biosynthesis

- UDP-galactose + Undecaprenylphosphate <=> UMP + alpha-D-Galactosyl-diphosphoundecaprenol in the cytosol. UDP galactose:undecaprenyl-phosphate galactose phosphotransferase (EC 2.7.8.6), no gene assigned.
Subsystem: succinoglycan biosynthesis

- ATP + Sedoheptulose7-phosphate => ADP + Sedoheptulose 1,7-bisphosphate in the cytosol. ATP:Sedoheptulose 7-phosphate 1-phosphotransferase (EC 2.7.1.11), no gene assigned.
Subsystem: sedoheptulose bisphosphate bypass

- Pyruvate + L-Aspartate4-semialdehyde => 2 H2O + H+ + Dihydrodipicolinate in the cytosol. L-Aspartate-4-semialdehyde hydro-lyase (adding pyruvate and (EC 4.2.1.52), no gene assigned.
Subsystem: L-lysine biosynthesis I

- H2O + 4-Nitrophenyl phosphate => Phosphate + H+ + PNP in the cytosol. 4-Nitrophenyl phosphate phosphohydrolase (EC 3.1.3.1, 3.1.3.2, 3.1.3.41), no gene assigned.
- 2 H2O + Cyanobenzene <=> NH3 + Benzoate in the cytosol. Nitrile aminohydrolase (EC 3.5.5.1), no gene assigned.
Subsystem: Aminobenzoate degradation

- 2 H2O + 3-Indoleacetonitrile <=> NH3 + Indoleacetate in the cytosol. 3-Indoleacetonitrile aminohydrolase (EC 3.5.5.1), no gene assigned.
Subsystem: Tryptophan metabolism

- Glycine + 4-Trimethylammoniobutanal <=> 3-Hydroxy-N6,N6,N6-trimethyl-L-lysine in the cytosol. 5,10-Methylenetetrahydrofolate:glycine hydroxymethyltransferase (EC 2.1.2.1, 4.1.2.-), no gene assigned.
Subsystem: Lysine degradation

- O-Acetyl-L-serine + Selenide <=> Acetate + H+ + Selenocysteine in the cytosol. O3-Acetyl-L-serine acetate-lyase (adding hydrogen sulfide) (EC 2.5.1.47), no gene assigned.
Subsystem: superpathway of seleno-compound metabolism

- H2O + Estrone 3-sulfate => Sulfate + H+ + Estrone in the cytosol. Estrone 3-sulfate sulfohydrolase (EC 3.1.6.1), no gene assigned.
Subsystem: Steroid hormone biosynthesis

- H2O + NADP + 2,4-Diaminopentanoate <=> NADPH + NH3 + H+ + 2-Amino-4-oxopentanoate in the cytosol. D-threo-2,4-diaminopentanoate:NADP+ oxidoreductase(phosphorylating) (EC 1.2.1.12, 1.4.1.12), no gene assigned.
Subsystem: D-Arginine and D-ornithine metabolism

- H2O + 3-Ketolactose => beta-D-Glucose + 3-Keto-beta-D-galactose in the cytosol. 3-Ketolactose galactohydrolase (EC 3.2.1.23), no gene assigned.
Subsystem: lactose degradation II

- H2O + beta-D-Glucosyl-2-coumarinate => D-Glucose + 2-Coumarinate in the cytosol. beta-D-Glucosyl-2-coumarinate glucohydrolase (EC 3.2.1.21), no gene assigned.
- S-Adenosyl-L-methionine + 5-Hydroxyferuloyl-CoA <=> S-Adenosyl-homocysteine + H+ + Sinapoyl-CoA in the cytosol. S-adenosyl-L-methionine:caffeoyl-CoA 3-O-methyltransferase (EC 2.1.1.104), no gene assigned.
Subsystem: Phenylpropanoid biosynthesis

- NADPH + H+ + 6-Oxohexanoate => NADP + 6-Hydroxyhexanoate in the cytosol. 6-Hydroxyhexanoate:NADP+ oxidoreductase (EC 1.1.1.2), no gene assigned.
- FADH2 + 5-Carboxy-2-pentenoyl-CoA => FAD + Adipyl-CoA in the cytosol. dicarboxylate acyl-coa dehydrogenase (c6:0) (EC 1.3.99.-), no gene assigned.
Subsystem: Caprolactam degradation

- H2O + 2-Hydroxy-6-oxoocta-2,4,7-trienoate => H+ + Acrylate + Oxopent-4-enoate in the cytosol. 2-Hydroxy-6-oxoocta-2,4,7-trienoate formylhydrolase (EC 3.7.1.9), no gene assigned.
- NH3 + PACT => 2 H2O + H+ + Benzyl cyanide in the cytosol. phenylacetonitrile aminohydrolase (EC 3.5.5.1), no gene assigned.
Subsystem: Styrene degradation

- H2O + 2-Hydroxy-6-oxo-octa-2,4-dienoate => H+ + Propionate + Oxopent-4-enoate in the cytosol. 2-Hydroxy-6-oxo-octa-2,4-dienoate acylhydrolase (EC 3.7.1.-), no gene assigned.
Subsystem: Ethylbenzene degradation

- NADH + FMN + H+ => NAD + FMNH2 in the cytosol. FMNH2:NAD+ oxidoreductase (EC 1.5.1.29), no gene assigned.
- NADPH + FMN + H+ => NADP + FMNH2 in the cytosol. FMNH2:NADP+ oxidoreductase (EC 1.5.1.29), no gene assigned.
Subsystem: Butirosin and neomycin biosynthesis

- H2O + 2-Hydroxy-5-methyl-cis,cis-muconic semialdehyde => Formate + H+ + 2-Hydroxy-cis-hex-2,4-dienoate in the cytosol. 2-Hydroxy-5-methyl-cis,cis-muconic-semialdehyde formylhydrolase (EC 3.7.1.9), no gene assigned.
Subsystem: Xylene degradation

- 2-Oxoglutarate + dTDP-3-amino-3,6-dideoxy-D-glucose => L-Glutamate + dTDP-3-oxo-6-deoxy-D-glucose in the cytosol. rxn04285 (EC 2.6.1.89), no gene assigned.
- 2-Oxoglutarate + dTDP-3-amino-3,4,6-trideoxy-D-glucose => L-Glutamate + dTDP-3-oxo-4,6-dideoxy-D-glucose in the cytosol. rxn04288 (EC 2.6.1.-), no gene assigned.
Subsystem: Polyketide sugar unit biosynthesis

- ribose-5-phosphate + Aminofructose 6-phosphate => Sedoheptulose7-phosphate + Iminoerythrose 4-phosphate in the cytosol. sedoheptulose-7-phosphate:D-glyceraldehyde-3-phosphate (EC 2.2.1.1), no gene assigned.
Subsystem: Biosynthesis of ansamycins

- GDP-4-dehydro-D-rhamnose <=> GDP-4-keto-6-L-deoxygalactose in the cytosol. rxn04865 (EC 1.1.1.271), no gene assigned.
Subsystem: colanic acid building blocks biosynthesis

- ATP + CoA + H+ + Myristic acid => PPi + AMP + Myristoyl-CoA in the cytosol. fatty-acid--CoA ligase (tetradecanoate) (EC 6.2.1.3), no gene assigned.
Subsystem: long-chain fatty acid activation

- GDP-mannose + Dolichyl phosphate <=> GDP + Dolichyl phosphate D-mannose in the cytosol. GDPmannose:dolichyl-phosphate O-beta-D-mannosyltransferase (EC 2.4.1.83), no gene assigned.
Subsystem: N-Glycan biosynthesis

- S-Ribosylhomocysteine => Homocysteine + 4-5-dihydroxy-2-3-pentanedione in the cytosol. S-(5-deoxy-D-ribos-5-yl)-L-homocysteine homocysteine-lyase (EC 4.4.1.21), no gene assigned.
Subsystem: S-adenosyl-L-methionine cycle I

- H2O + GM2 => N-Acetyl-D-chondrosamine + GM3 in the cytosol. N-Acetyl-D-galactosaminyl-(N-acetylneuraminyl)-D-galactosyl-D- (EC 3.2.1.52), no gene assigned.
Subsystem: Glycosphingolipid biosynthesis - ganglio series

- H2O + Penam => H+ + Penicilloic acid in the cytosol. Penicillin hydrolase (EC 3.5.2.6), no gene assigned.
Subsystem: Penicillin and cephalosporin biosynthesis

- 2 ATP + NH3 + H2CO3 => 2 ADP + Phosphate + H+ + Carbamoylphosphate in the cytosol. rxn07456 (EC 6.3.5.5), no gene assigned.
Subsystem: UREA CYCLE

- L-Ascorbate + H+ + Protein N-pros-phosphohistidine => Protein histidine + L-Ascorbate 6-phosphate in the cytosol. rxn07486 (EC 2.7.1.69), no gene assigned.
- H2O + L-Galactose 1-phosphate => Phosphate + H+ + L-Galactose in the cytosol. rxn07489 (EC 3.1.3.-), no gene assigned.
Subsystem: Ascorbate and aldarate metabolism

- NADPH + H+ + 3-Oxostearoyl-CoA => NADP + 3-Hydroxystearoyl-CoA in the cytosol. rxn07573 (EC 1.1.1.-), no gene assigned.
Subsystem: Biosynthesis of unsaturated fatty acids

- UDP-N-acetylglucosamine + Undecaprenylphosphate <=> UMP + Undecaprenyl diphospho N-acetyl-glucosamine in the cytosol. UDP-N-acetylglucosamine:undecaprenylphosphate N-acetylglucosamine -1-phosphate transferase (EC 2.7.8.33), no gene assigned.
Subsystem: enterobacterial common antigen biosynthesis

- NAD + CoA + 2-Oxoglutarate => NADH + CO2 + Succinyl-CoA in the cytosol. 2-Oxogluterate dehydrogenase (EC 1.2.4.2, 1.8.1.4, 2.3.1.61), no gene assigned.
Subsystem: superpathway of cytosolic glycolysis (plants), pyruvate dehydrogenase and TCA cycle

- NADH + H+ + (2E)-Hexadecenoyl-[acp] => NAD + Palmitoyl-ACP in the cytosol. enoyl-[acyl-carrier-protein] reductase (NADH) (n-C16:0) (EC 1.3.1.9), no gene assigned.
- H2O + Palmitoyl-ACP => H+ + Palmitate + ACP in the cytosol. fatty-acyl-ACP hydrolase (EC 3.1.2.14), no gene assigned.
Subsystem: superpathway of fatty acid biosynthesis II (plant)

- NADPH + H+ + (2E)-Hexadecenoyl-[acp] => NADP + Palmitoyl-ACP in the cytosol. enoyl-[acyl-carrier-protein] reductase (NADPH) (n-C16:0) (EC 1.3.1.10), no gene assigned.
Subsystem: palmitate biosynthesis I (animals and fungi)

- Acetyl-CoA + Spermidine => CoA + H+ + N1-Acetylspermidine in the cytosol. Spermidine acetyltransferase (EC 2.3.1.57), no gene assigned.
Subsystem: spermine and spermidine degradation I

- H2O + Luteolin 7-O-[beta-D-glucuronosyl-(1->2)-beta-D-glucuronide]-4'-O-beta-D- glucuronide => Glucuronate + Luteolin 7-O-beta-D-diglucuronide in the cytosol. beta-D-glucuronoside glucuronosohydrolase (EC 3.2.1.31), no gene assigned.
Subsystem: Flavone and flavonol biosynthesis

- Acetyl-CoA + Demethylphosphinothricin <=> CoA + N-Adpt in the cytosol. acetyl-CoA:demethylphosphinothricin N-acetyltransferase (EC 2.3.1.-, 2.3.1.183), no gene assigned.
Subsystem: Phosphonate and phosphinate metabolism

- H2O + O2 + S-Sulfanylglutathione => GSH + Sulfite in the cytosol. S-sulfanylglutathione:oxygen oxidoreductase (EC 1.13.11.18), no gene assigned.
Subsystem: sulfide oxidation III (persulfide dioxygenase)

- NADP + L-Sorbosonate <=> NADPH + H+ + 2,5-diketo-D-gluconate in the cytosol. 2-dehydro-L-idonate:NADP+ 5-oxidoreductase (EC 1.1.1.274), no gene assigned.
Subsystem: ketogluconate metabolism

- ADP [cytosol] + Phosphate [cytosol] + 4 H+ [extracellularC] => H2O [cytosol] + ATP [cytosol] + 3 H+ [cytosol]. ATP synthase (four protons for one ATP) (periplasm) (EC 3.6.3.14, 7.1.2.2), no gene assigned.
Subsystem: ATP biosynthesis

- ADP + Phosphate + Isovaleryl-CoA => ATP + CoA + Isovaleric acid in the cytosol. 4-Methyl-2-oxopentanoate:NAD+ oxidoreductase (EC 1.2.1.25), no gene assigned.
Subsystem: L-leucine degradation I